Pathway: Glycine, serine and threonine metabolism - Aureimonas sp. SA4125
KEGG pathway auz00260
Organism: Aureimonas sp. SA4125 (Prokaryotes > Bacteria > Alphaproteobacteria > Aureimonas)
Projected from a reference pathway through KEGG orthologs, so not all of it need apply to this organism.
Class: Metabolism > Amino acid metabolism

[Threonine biosynthesis, aspartate => homoserine => threonine (module M00018, complete in this genome)]
(1) L-Aspartate => 4-Phospho-L-aspartate. ATP + L-Aspartate <=> ADP + 4-Phospho-L-aspartate (R00480, EC 2.7.2.4). Catalysed by aspartate kinase: Sa4125_36350.
(2) 4-Phospho-L-aspartate => L-Aspartate 4-semialdehyde. L-Aspartate 4-semialdehyde + Orthophosphate + NADP+ <=> 4-Phospho-L-aspartate + NADPH + H+ (R02291, EC 1.2.1.11). Catalysed by aspartate-semialdehyde dehydrogenase: asd (Sa4125_42880).
(3) L-Aspartate 4-semialdehyde <=> L-Homoserine. L-Homoserine + NAD+ <=> L-Aspartate 4-semialdehyde + NADH + H+ (R01773, EC 1.1.1.3). Catalysed by homoserine dehydrogenase: Sa4125_25780. Alternatively: L-Homoserine + NADP+ <=> L-Aspartate 4-semialdehyde + NADPH + H+ (R01775, EC 1.1.1.3). Catalysed by homoserine dehydrogenase: Sa4125_25780.
(4) L-Homoserine => O-Phospho-L-homoserine. ATP + L-Homoserine <=> ADP + O-Phospho-L-homoserine (R01771, EC 2.7.1.39). Catalysed by homoserine kinase type II: thrB (Sa4125_06430).
(5) O-Phospho-L-homoserine => L-Threonine. O-Phospho-L-homoserine + H2O <=> L-Threonine + Orthophosphate (R01466, EC 4.2.3.1). Catalysed by threonine synthase: thrC (Sa4125_06510).

[Serine biosynthesis, glycerate-3P => serine (module M00020, complete in this genome)]
(1) 3-Phospho-D-glycerate <=> 3-Phosphonooxypyruvate. 3-Phospho-D-glycerate + NAD+ <=> 3-Phosphonooxypyruvate + NADH + H+ (R01513, EC 1.1.1.95). Catalysed by D-3-phosphoglycerate dehydrogenase / 2-oxoglutarate reductase: Sa4125_07830, serA (Sa4125_41270).
(2) 3-Phosphonooxypyruvate <=> O-Phospho-L-serine. O-Phospho-L-serine + 2-Oxoglutarate <=> 3-Phosphonooxypyruvate + L-Glutamate (R04173, EC 2.6.1.52). Catalysed by phosphoserine aminotransferase: Sa4125_07810.
(3) O-Phospho-L-serine => L-Serine. O-Phospho-L-serine + H2O <=> L-Serine + Orthophosphate (R00582, EC 3.1.3.3). Catalysed by phosphoserine phosphatase: Sa4125_30680.

[Betaine biosynthesis, choline => betaine (module M00555, complete in this genome)]
(1) Choline => Betaine aldehyde. Choline + Acceptor <=> Betaine aldehyde + Reduced acceptor (R01025, EC 1.1.99.1). Catalysed by choline dehydrogenase: betA (Sa4125_45150).
(2) Betaine aldehyde => Betaine. Betaine aldehyde + NAD+ + H2O <=> Betaine + NADH + 2 H+ (R02565, EC 1.2.1.8). Catalysed by betaine-aldehyde dehydrogenase: betB (Sa4125_00880). Alternatively: Betaine aldehyde + NADP+ + H2O <=> Betaine + NADPH + 2 H+ (R02566, EC 1.2.1.8). Catalysed by betaine-aldehyde dehydrogenase: betB.

[Betaine degradation, bacteria, betaine => pyruvate (module M00975, partly present)]
(1) Betaine => N,N-Dimethylglycine. Betaine + NADH + H+ + Oxygen <=> N,N-Dimethylglycine + NAD+ + Formaldehyde + H2O (R13016, EC 1.14.13.251). Catalysed by glycine betaine monooxygenase A: Sa4125_23700.
(2) N,N-Dimethylglycine => Sarcosine. N,N-Dimethylglycine + Tetrahydrofolate + Electron-transferring flavoprotein <=> Sarcosine + 5,10-Methylenetetrahydrofolate + Reduced electron-transferring flavoprotein (R01565, EC 1.5.8.4). Catalysed by dimethylglycine dehydrogenase: Sa4125_28800.
(3) Sarcosine => Glycine. Sarcosine + H2O + Oxygen <=> Glycine + Formaldehyde + Hydrogen peroxide (R00610, EC 1.5.3.1). Catalysed by sarcosine oxidase: solA (Sa4125_28040); sarcosine oxidase, subunit alpha: Sa4125_35790; sarcosine oxidase, subunit beta: Sa4125_35810; sarcosine oxidase, subunit delta: Sa4125_35800; sarcosine oxidase, subunit gamma: Sa4125_35780. Alternatively: Sarcosine + Tetrahydrofolate + Oxygen <=> Glycine + 5,10-Methylenetetrahydrofolate + Hydrogen peroxide (R12967, EC 1.5.3.24). Catalysed by sarcosine oxidase, subunit alpha: Sa4125_35790; sarcosine oxidase, subunit beta: Sa4125_35810; sarcosine oxidase, subunit delta: Sa4125_35800; sarcosine oxidase, subunit gamma: Sa4125_35780.
(4) Glycine <=> L-Serine. 5,10-Methylenetetrahydrofolate + Glycine + H2O <=> Tetrahydrofolate + L-Serine (R00945, EC 2.1.2.1). Catalysed by glycine hydroxymethyltransferase: glyA (Sa4125_16000).
(5) L-Serine => Pyruvate. L-Serine <=> Pyruvate + Ammonia (R00220, EC 4.3.1.17, 4.3.1.19). Catalysed by L-serine dehydratase: sda (Sa4125_42560); threonine dehydratase: ilvA (Sa4125_18550), Sa4125_45410.

[Further reactions]
- N(alpha)-Acetyl-L-2,4-diaminobutyrate => L-2,4-Diaminobutanoate. N(alpha)-Acetyl-L-2,4-diaminobutyrate + H2O <=> L-2,4-Diaminobutanoate + Acetate (R09801, EC 3.5.1.125). Catalysed by N2-acetyl-L-2,4-diaminobutanoate deacetylase: Sa4125_45400.
- Dihydrolipoylprotein => Lipoylprotein. Dihydrolipoylprotein + NAD+ <=> Lipoylprotein + NADH + H+ (R03815, EC 1.8.1.4). Catalysed by dihydrolipoyl dehydrogenase: lpdA1 (Sa4125_22150), lpdA2 (Sa4125_43410).
- (2S,3S)-2-Acetamido-3-hydroxy-4-aminobutyrate => 4-Amino-L-allothreonine. (2S,3S)-2-Acetamido-3-hydroxy-4-aminobutyrate + H2O <=> 4-Amino-L-allothreonine + Acetate (R13639, EC 3.5.1.125). Catalysed by N2-acetyl-L-2,4-diaminobutanoate deacetylase: Sa4125_45400.
- L-Threonine <=> Glycine. L-Threonine <=> Glycine + Acetaldehyde (R00751, EC 4.1.2.48). Catalysed by threonine aldolase: ald (Sa4125_10320), ltaE (Sa4125_19130).
- Glycine <=> Glyoxylate. Glycine + 2-Oxoglutarate <=> Glyoxylate + L-Glutamate (R00372, EC 2.6.1.44). Catalysed by alanine-glyoxylate transaminase / serine-glyoxylate transaminase / serine-pyruvate transaminase: Sa4125_39810.
- Glycine => 5-Aminolevulinate. Succinyl-CoA + Glycine <=> 5-Aminolevulinate + CoA + CO2 (R00830, EC 2.3.1.37). Catalysed by 5-aminolevulinate synthase: Sa4125_09600, hemA (Sa4125_27660).
- Glycine <=> L-Allothreonine. L-Allothreonine <=> Glycine + Acetaldehyde (R06171, EC 4.1.2.48). Catalysed by threonine aldolase: ald, ltaE.
- L-Threonine => 2-Oxobutanoate. L-Threonine <=> 2-Oxobutanoate + Ammonia (R00996, EC 4.3.1.19). Catalysed by threonine dehydratase: ilvA, Sa4125_45410.
- L-Serine <=> Hydroxypyruvate. L-Serine + Pyruvate <=> Hydroxypyruvate + L-Alanine (R00585, EC 2.6.1.51). Catalysed by alanine-glyoxylate transaminase / serine-glyoxylate transaminase / serine-pyruvate transaminase: Sa4125_39810.
- L-Serine <=> Glycine. L-Serine + Glyoxylate <=> Hydroxypyruvate + Glycine (R00588, EC 2.6.1.45). Catalysed by alanine-glyoxylate transaminase / serine-glyoxylate transaminase / serine-pyruvate transaminase: Sa4125_39810.
- L-Serine => Phosphatidylserine. CDP-diacylglycerol + L-Serine <=> CMP + Phosphatidylserine (R01800, EC 2.7.8.8). Catalysed by CDP-diacylglycerol---serine O-phosphatidyltransferase: pssA (Sa4125_15610).
- L-Serine => L-Tryptophan. L-Serine + Indoleglycerol phosphate <=> L-Tryptophan + D-Glyceraldehyde 3-phosphate + H2O (R02722, EC 4.2.1.20). Catalysed by tryptophan synthase alpha chain: trpA (Sa4125_44710); tryptophan synthase beta chain: trpB (Sa4125_44730).
- D-Glycerate <=> Hydroxypyruvate. D-Glycerate + NAD+ <=> Hydroxypyruvate + NADH + H+ (R01388, EC 1.1.1.81). Catalysed by glyoxylate/hydroxypyruvate reductase: Sa4125_02020.
- D-Glycerate <=> Hydroxypyruvate. D-Glycerate + NADP+ <=> Hydroxypyruvate + NADPH + H+ (R01392, EC 1.1.1.79, 1.1.1.81). Catalysed by glyoxylate/hydroxypyruvate reductase: Sa4125_02020.
- D-Glycerate => 2-Phospho-D-glycerate. D-Glycerate + ATP <=> 2-Phospho-D-glycerate + ADP (R08572, EC 2.7.1.165). Catalysed by glycerate 2-kinase: Sa4125_03960.
- 2-Phospho-D-glycerate <=> 3-Phospho-D-glycerate (R01518, EC 5.4.2.11). Catalysed by 2,3-bisphosphoglycerate-dependent phosphoglycerate mutase: gpmA (Sa4125_00630).

[Modules complete in this genome]
- Serine biosynthesis, glycerate-3P => serine (M00020)
- Threonine biosynthesis, aspartate => homoserine => threonine (M00018)
- Betaine biosynthesis, choline => betaine (M00555)
